Glycerophospholipid metabolism in Zymoseptoria brevis
Subsystem of Zymoseptoria_brevis_gca_000966595.ASM96659v1-M-810.5470989025257 (icakin/zt-temperature-prothioconazole), a genome-scale metabolic model of Zymoseptoria brevis. It holds 27 reactions and 20 genes.
The model file names no subsystems; reactions are grouped by the subsystem or pathway that their identifiers have in BiGG, VMH, KEGG or MetaCyc, so a group may be only a fragment of its pathway.

1. sn-Glycerol-3-phosphate:NAD+ 2-oxidoreductase (1.1.1.8|1.1.1.94) (UF00267_C)
   glycerone phosphate + H+ + NADH(2-) => sn-glycerol 3-phosphate(2-) + NAD(1-)  (cytosol)
   Genes: KJX97474

2. CTP:1.2-diacyl-sn-glycerol 3-phosphotransferase (2.7.1.174) (UF01314_C)
   1,2-diacyl-sn-glycerol + CTP(4-) => CDP(3-) + H+ + phosphatidate  (cytosol)
   Genes: KJY02533

3. CTP:phosphatidate cytidyltransferase (2.7.7.41) (UF01478_C)
   CTP(4-) + H+ + phosphatidate => CDP-diacylglycerol(2-) + diphosphate(3-)  (cytosol)
   Genes: KJX97894

4. CTP:phosphatidate cytidyltransferase (2.7.7.41) (UF01478_M)
   CTP(4-) + H+ + phosphatidate => CDP-diacylglycerol(2-) + diphosphate(3-)  (mitochondrion)
   Genes: KJX97894

5. CDP-diacylglycerol:sn-glycerol-3-phosphate 3-phosphatidyltransferase (2.7.8.5) (UF01491_M)
   CDP-diacylglycerol(2-) + sn-glycerol 3-phosphate(2-) => CMP(2-) + 1-(3-sn-phosphatidyl)-sn-glycerol 3-phosphate + H+  (mitochondrion)
   Genes: KJY00613

6. Phosphatidylglycerophosphate phosphohydrolase (3.1.3.27) (UF01632_M)
   H2O + 1-(3-sn-phosphatidyl)-sn-glycerol 3-phosphate => phosphatidylglycerol(1-) + phosphate  (mitochondrion)
   Genes: KJX95117

7. Phsophatidyl-L-serine carboxy-lyase (4.1.1.65) (UF01914_C)
   H+ + 3-sn-phosphatidyl-L-serine(1-) => CO2 + phosphatidylethanolamine zwitterion  (cytosol)
   Genes: KJX98627

8. S-adenosyl-L-methionine:phosphatidylethanolamine N-methyltransferase (2.1.1.17) (UF00835_C)
   S-adenosyl-L-methionine zwitterion + phosphatidylethanolamine zwitterion <=> S-adenosyl-L-homocysteine zwitterion + 2 H+ + phosphatidyl-N-methylethanolamine  (cytosol)
   Genes: KJX98824

9. S-adenosyl-L-methionine:phosphatidyl-N-methylethanolamine N-methyltransferase (2.1.1.16|2.1.1.71) (UF00832_C)
   S-adenosyl-L-methionine zwitterion + phosphatidyl-N-methylethanolamine <=> S-adenosyl-L-homocysteine zwitterion + 2 H+ + phosphatidyl-N,N-dimethylethanolamine  (cytosol)
   Genes: KJY01995

10. S-adenosyl-L-methionine:phosphatidyl-N-dimethylethanolamine N-methyltransferase (2.1.1.16|2.1.1.71) (UF00833_C)
   S-adenosyl-L-methionine zwitterion + phosphatidyl-N,N-dimethylethanolamine <=> S-adenosyl-L-homocysteine zwitterion + H+ + 1,2-diacyl-sn-glycero-3-phosphocholine  (cytosol)
   Genes: KJY01995

11. phosphatidylcholine 2-acylhydrolase (3.1.1.4) (UF01536_C)
   H2O + 1,2-diacyl-sn-glycero-3-phosphocholine => 1-O-acyl-sn-glycero-3-phosphocholine(1+) + fatty acid  (cytosol)
   Genes: KJX98836

12. Acyl-CoA:1-acyl-sn-glycero-3-phosphocholine O-acyltransferase (2.3.1.23) (UF00974_C)
   1-O-acyl-sn-glycero-3-phosphocholine(1+) + acyl-CoA => coenzyme A(4-) + H+ + 1,2-diacyl-sn-glycero-3-phosphocholine  (cytosol)
   Genes: KJX99558

13. Acyl-CoA:1-acyl-sn-glycero-3-phosphoethanolamine O-acyltransferase (2.3.1.23) (UF00973_C)
   phosphatidylethanolamine zwitterion + coenzyme A(4-) => 1-acyl-sn-glycero-3-phosphoethanolamine + acyl-CoA + 2 H+  (cytosol)
   Genes: KJX99558

14. 1-Acyl-sn-glycero-3-phosphoethanolamine aldehydohydrolase (3.1.1.5) (UF01539_C)
   1-acyl-sn-glycero-3-phosphoethanolamine + H2O => fatty acid + sn-glycero-3-phosphoethanolamine zwitterion  (cytosol)
   Genes: KJX97934

15. sn-Glycero-3-phosphoethanolamine glycerophosphohydrolase (3.1.4.2|3.1.4.46) (UF01702_C)
   sn-glycero-3-phosphoethanolamine zwitterion + H2O => ethanolaminium(1+) + sn-glycerol 3-phosphate(2-) + H+  (cytosol)
   Genes: KJX95626

16. ATP:ethanolamine O-phosphotransferase (2.7.1.82) (UF01397_C)
   ATP(4-) + ethanolaminium(1+) => ADP(3-) + O-phosphonatoethanaminium(1-) + H+  (cytosol)
   Genes: KJX98948

17. CTP:ethanolamine-phosphate cytidylyltransferase (2.7.7.14) (UF01470_C)
   CTP(4-) + O-phosphonatoethanaminium(1-) + H+ => CDP-ethanolamine(1-) + diphosphate(3-)  (cytosol)
   Genes: KJX92065

18. CDPethanolamine:1.2-diacylglycerol ethanolaminephosphotransferase (2.7.8.1) (UF01484_C)
   1,2-diacyl-sn-glycerol + CDP-ethanolamine(1-) => CMP(2-) + H+ + phosphatidylethanolamine zwitterion  (cytosol)
   Genes: KJX98247 or KJX92591

19. 2-Acyl-sn-glycero-3-phosphoethanolamine O-acyltransferase (2.3.1.40) (UF01015_C)
   phosphatidylethanolamine zwitterion + holo-[acp] => 2-acyl-sn-glycero-3-phosphoethanolamine + acyl-carrier protein  (cytosol)

20. L-2-Lysophosphatidylethanolamine aldehydohydrolase (3.1.1.5) (UF01540_C)
   2-acyl-sn-glycero-3-phosphoethanolamine + H2O => fatty acid + sn-glycero-3-phosphoethanolamine zwitterion  (cytosol)
   Genes: KJX97934

21. Acyl-CoA:glycerone-phosphate O-acyltransferase (2.3.1.42) (UF01032_C)
   acyl-CoA + glycerone phosphate => 1-acylglycerone 3-phosphate + coenzyme A(4-)  (cytosol)
   Genes: KJX97319

22. 1-acylglycerone phosphate reductase (1.1.1.101) (UF00043_C)
   1-acylglycerone 3-phosphate + NADPH(4-) => 1-acyl-sn-glycerol 3-phosphate + NADP(3-)  (cytosol)
   Genes: KJX95354

23. phosphatidylcholine phosphatidohydrolase (3.1.4.4) (UF01707_C)
   H2O + 1,2-diacyl-sn-glycero-3-phosphocholine => choline + phosphatidate + 2 H+  (cytosol)
   Genes: KJY02500

24. ATP:choline phosphotransferase (2.7.1.32) (UF01330_C)
   ATP(4-) + choline => ADP(3-) + choline phosphate(1-) + H+  (cytosol)
   Genes: KJX98948

25. CTP:choline-phosphate cytidylyltransferase (2.7.7.15) (UF01471_C)
   choline phosphate(1-) + CTP(4-) + H+ => CDP-choline(1-) + diphosphate(3-)  (cytosol)
   Genes: KJX93255

26. 1-Acyl-sn-glycero-3-phosphocholine acylhydrolase (3.1.1.5) (UF01541_C)
   1-O-acyl-sn-glycero-3-phosphocholine(1+) + H2O => fatty acid + sn-glycero-3-phosphocholine + H+  (cytosol)
   Genes: KJX97934

27. sn-Glycero-3-phosphocholine glycerophosphohydrolase (3.1.4.2|3.1.4.46) (UF01701_C)
   sn-glycero-3-phosphocholine + H2O => choline + sn-glycerol 3-phosphate(2-) + H+  (cytosol)
   Genes: KJX95626

Genes: KJX95354, KJX97474, KJY01995, KJX98824, KJX99558, KJX97319, KJY02533, KJX98948, KJX92065, KJX93255, KJX97894, KJX98247, KJX92591, KJY00613, KJX98836, KJX97934, KJX95117, KJX95626, KJY02500, KJX98627